# C5-Branched dibasic acid metabolism - Humibacter sp. BT305
KEGG pathway hum00660
Organism: Humibacter sp. BT305 (Prokaryotes > Bacteria > Actinomycetota > Humibacter)
Projected from a reference pathway through KEGG orthologs, so not all of it need apply to this organism.
Class: Metabolism > Carbohydrate metabolism

[Isoleucine biosynthesis, pyruvate => 2-oxobutanoate (module M00535, partly present)]
1) Pyruvate => (R)-2-Methylmalate. Reaction R07399. No gene is listed for this step.
2) (R)-2-Methylmalate <=> 2-Methylmaleate. (R)-2-Methylmalate <=> 2-Methylmaleate + H2O (R03896, EC 4.2.1.35). Catalysed by 3-isopropylmalate/(R)-2-methylmalate dehydratase large subunit: leuC (DVJ78_08890); 3-isopropylmalate/(R)-2-methylmalate dehydratase small subunit: leuD (DVJ78_08895).
3) 2-Methylmaleate <=> D-erythro-3-Methylmalate. 2-Methylmaleate + H2O <=> D-erythro-3-Methylmalate (R03898, EC 4.2.1.35). Catalysed by 3-isopropylmalate/(R)-2-methylmalate dehydratase large subunit: leuC; 3-isopropylmalate/(R)-2-methylmalate dehydratase small subunit: leuD.
4) D-erythro-3-Methylmalate <=> 2-Oxobutanoate. 2-Oxobutanoate + CO2 + NADH + H+ <=> D-erythro-3-Methylmalate + NAD+ (R00994, EC 1.1.1.85). Catalysed by 3-isopropylmalate dehydrogenase: DVJ78_08525.

[Further reactions]
Pyruvate => (S)-2-Acetolactate. (S)-2-Acetolactate + CO2 <=> 2 Pyruvate (R00226, EC 2.2.1.6). Catalysed by acetolactate synthase I/II/III large subunit: DVJ78_08460, DVJ78_01590; acetolactate synthase I/III small subunit: DVJ78_08465.
(S)-2-Acetolactate => (R)-Acetoin. (S)-2-Acetolactate <=> (R)-Acetoin + CO2 (R02948, EC 4.1.1.5). Catalysed by acetolactate decarboxylase: budA (DVJ78_05325).
Itaconate <=> Itaconyl-CoA. ATP + Itaconate + CoA <=> ADP + Orthophosphate + Itaconyl-CoA (R02404, EC 6.2.1.5). Catalysed by succinyl-CoA synthetase alpha subunit: DVJ78_15825; succinyl-CoA synthetase beta subunit: DVJ78_15830.
